Organism: Paenibacillus elgii. Proteins placed by automatic annotation (unreviewed entries).

Member: acyl phosphate:glycerol-3-phosphate acyltransferase (EC 2.3.1.275). Genes: plsY (AV654_21810, A0A161RZP9)
  an acyl phosphate + sn-glycerol 3-phosphate = a 1-acyl-sn-glycero-3-phosphate + phosphate [RHEA:34075]
Member: phosphate acyltransferase (EC 2.3.1.274). Genes: plsX (AV654_33325, A0A163U0F3)
  a fatty acyl-[ACP] + phosphate = an acyl phosphate + holo-[ACP] [RHEA:42292]

Pathway: phospholipid metabolism (lipid metabolism) in Paenibacillus elgii.
